Pyruvate fermentation to lactate in Ligilactobacillus pobuzihii

Class: Fermentation. Proteins placed by automatic annotation (unreviewed entries).

Sub-pathway: (S)-lactate from pyruvate
Step 1 of 1: L-lactate dehydrogenase (EC 1.1.1.27). Genes: ldh (IV66_GL000432, A0A0R2LFM9)
  (S)-lactate + NAD(+) = pyruvate + NADH + H(+) [RHEA:23444]
